# Cell division > meiotic recombination > meiotic initiation > transcription factor (MMD1/DUET)

Organism: Solanum lycopersicum
Source: MapMan bin assignment (MapMan store resource 539)

Genes assigned to this bin (2):
- Solyc11g011560
- Solyc03g116440

Identifier: 13.3.1.3
Parent bin: Cell division > meiotic recombination > meiotic initiation
